Flp/Tad pili in Salinivibrio kushneri AL184

Genome GCF_005280275.1 (Gammaproteobacteria); 11 of 12 orthologous groups present.

- CpaA, Flp/Tad pilus assembly peptidase CpaA/TadV (COG4960): FCN78_RS10680 (WP_077659578.1, 149 aa)
- CpaB, Flp/Tad pilus assembly protein CpaB/RcpC (COG3745): FCN78_RS10675 (WP_069362140.1, 267 aa)
- CpaC, Flp/Tad pilus assembly secretin CpaC/RcpA (COG4964): FCN78_RS10670 (WP_069362141.1, 442 aa)
- CpaE, Flp/Tad pilus assembly ATPase CpaE/TadZ, contains N-terminal REC/TadZ_N domain (COG4963): FCN78_RS10660 (WP_077659577.1, 416 aa)
- CpaF, Flp/Tad pilus assembly ATPase CpaF/TadA (COG4962): FCN78_RS10655 (WP_106407196.1, 427 aa)
- Flp, Flp/Tad pilus pilin protein Flp (COG3847): FCN78_RS10685 (WP_069362138.1, 71 aa)
- TadB, Flp/Tad pilus assembly platform protein TadB (COG4965): FCN78_RS10650 (WP_077659576.1, 305 aa)
- TadC, Flp/Tad pilus assembly platform protein TadC (COG2064): FCN78_RS10645 (WP_069362145.1, 289 aa)
- TadD, Flp/Tad pilus assembly pilotin TadD, contains TPR repeats (COG5010): FCN78_RS10640 (WP_077659575.1, 282 aa)
- TadE, Flp/Tad pilus assembly protein TadE/TadG (TadG includes C-terminal von Willebrand factor A (vWFA) domain) (COG4961): FCN78_RS10625 (WP_077600156.1, 437 aa)
- TadF, Flp/Tad pilus pilin protein TadF (COG6007): FCN78_RS10630 (WP_069362148.1, 185 aa)
Not found in this genome: RcpB (COG6008)
